Pathway: Biosynthesis of unsaturated fatty acids - Agromyces badenianii
KEGG pathway agm01040
Organism: Agromyces badenianii (Prokaryotes > Bacteria > Actinomycetota > Agromyces)
Genes are placed on KEGG's reference pathway by orthology. The organism may not use every step.
Only part of this genome's gene assignments is listed here.
Class: Metabolism > Lipid metabolism

Reactions:
* (6Z,9Z,12Z,15Z,18Z,21Z)-Tetracosahexaenoyl-CoA => (2E,6Z,9Z,12Z,15Z,18Z,21Z)-Tetracosaheptaenoyl-CoA. (6Z,9Z,12Z,15Z,18Z,21Z)-Tetracosahexaenoyl-CoA + Oxygen <=> (2E,6Z,9Z,12Z,15Z,18Z,21Z)-Tetracosaheptaenoyl-CoA + Hydrogen peroxide (R07934, EC 1.3.3.6). Catalysed by acyl-CoA oxidase: DCE93_12225.
* (6Z,9Z,12Z,15Z,18Z)-Tetracosapentaenoyl-CoA => (2E,6Z,9Z,12Z,15Z,18Z)-Tetracosahexaenoyl-CoA. (6Z,9Z,12Z,15Z,18Z)-Tetracosapentaenoyl-CoA + Oxygen <=> (2E,6Z,9Z,12Z,15Z,18Z)-Tetracosahexaenoyl-CoA + Hydrogen peroxide (R07950, EC 1.3.3.6). Catalysed by acyl-CoA oxidase: DCE93_12225.
* Palmitoyl-CoA => Hexadecanoic acid. Palmitoyl-CoA + H2O <=> CoA + Hexadecanoic acid (R01274, EC 3.1.2.2, 3.1.2.-). Catalysed by acyl-CoA thioesterase I: DCE93_11745, DCE93_12870.
